DUMP biosynthesis in Klebsiella michiganensis KCTC 1686

Class: Pyrimidine metabolism. Proteins placed by automatic annotation (unreviewed entries).

Sub-pathway: dUMP from dCTP (dUTP route)
Step 1 of 2: dCTP deaminase (EC 3.5.4.13). Genes: dcd (KOX_25240, A0A0H3HJF4)
  dCTP + H2O + H(+) = dUTP + NH4(+) [RHEA:22680]
Step 2 of 2: dUTP diphosphatase (EC 3.6.1.23). Genes: dut (KOX_05955, A0A0H3H3C6)
  dUTP + H2O = dUMP + diphosphate + H(+) [RHEA:10248]
